EMBL GEMs Bradyrhizobium neotropicale BR 10247: Transport
Organism: Bradyrhizobium neotropicale BR 10247
78 reactions and 110 genes.
The model file names no subsystems; reactions are grouped by the subsystem or pathway that their identifiers have in BiGG, VMH, KEGG or MetaCyc, so a group may be only a fragment of its pathway.

1. 5 Methylthio D ribose transport inout via proton symport
   5-Methylthio-D-ribose [extracellular space] + H+ [extracellular space] ⇌ 5-Methylthio-D-ribose [cytosol] + H+ [cytosol]

2. Adenosine transport in via proton symport
   Adenosine [extracellular space] + H+ [extracellular space] → Adenosine [cytosol] + H+ [cytosol]
   Genes: WP_063679356.1

3. L-alanine transport via ABC system
   ATP [cytosol] + H2O [cytosol] + L-Alanine [extracellular space] → ADP [cytosol] + L-Alanine [cytosol] + H+ [cytosol] + Phosphate [cytosol]
   Genes: (WP_027549631.1 and WP_027549634.1 and WP_027554734.1 and WP_063680046.1 and WP_063681928.1) or (WP_027552533.1 and WP_063679320.1 and WP_063679321.1 and WP_063679322.1 and WP_063679444.1)

4. L-arabinose transport via proton symport
   L-Arabinose [extracellular space] + H+ [extracellular space] ⇌ L-Arabinose [cytosol] + H+ [cytosol]
   Genes: WP_027555172.1 or WP_063681469.1

5. L-aspartate transport via ABC system, EC 3.6.3.21
   ATP [cytosol] + H2O [cytosol] + L-Aspartate [extracellular space] → ADP [cytosol] + L-Aspartate [cytosol] + H+ [cytosol] + Phosphate [cytosol]
   Genes: WP_027552005.1 and WP_027552006.1 and WP_063678229.1 and WP_063678230.1

6. L aspartate reversible transport via proton symport
   L-Aspartate [extracellular space] + H+ [extracellular space] ⇌ L-Aspartate [cytosol] + H+ [cytosol]
   Genes: WP_063678564.1

7. Butanesulfonate transport via ABC system
   ATP [cytosol] + H2O [cytosol] + Butanesulfonate [extracellular space] → ADP [cytosol] + H+ [cytosol] + Phosphate [cytosol] + Butanesulfonate [cytosol]
   Genes: WP_063677556.1 and WP_063677558.1 and WP_063679545.1

8. Calcium transport inout via proton antiporter
   Calcium [cytosol] + H+ [extracellular space] ⇌ H+ [cytosol] + Calcium [extracellular space]
   Genes: WP_063677152.1

9. Cadminum transport out via antiport
   Cadmium [cytosol] + H+ [extracellular space] + Potassium [extracellular space] → H+ [cytosol] + Potassium [cytosol] + Cadmium [extracellular space]
   Genes: WP_063678087.1

10. Choline sulfate transport in via ABC system
   ATP [cytosol] + H2O [cytosol] + Choline sulfate [extracellular space] → ADP [cytosol] + H+ [cytosol] + Phosphate [cytosol] + Choline sulfate [cytosol]

11. Citrate transport via acetate antiport
   Acetate [cytosol] + Citrate [extracellular space] → Citrate [cytosol] + Acetate [extracellular space]
   Genes: WP_063680372.1

12. Cobalt (Co+2) transport via diffusion (extracellular to cytoplasm)
   Co2+ [cytosol] ⇌ Co2+ [extracellular space]
   Genes: WP_063679395.1 or WP_063679930.1

13. Chromate transport out via proton antiport
   H+ [extracellular space] + Chromate [cytosol] → H+ [cytosol] + Chromate [extracellular space]
   Genes: WP_063677795.1

14. Copper export via ATPase, EC 3.6.3.4
   ATP [cytosol] + Cu2+ [cytosol] + H2O [cytosol] → ADP [cytosol] + H+ [cytosol] + Phosphate [cytosol] + Cu2+ [extracellular space]
   Genes: WP_063681084.1 or WP_063681465.1

15. Cytidine transport in via proton symport
   Cytidine [extracellular space] + H+ [extracellular space] → Cytidine [cytosol] + H+ [cytosol]
   Genes: WP_063679356.1

16. Dextrin transport in via proton symport
   H+ [extracellular space] + Dextrin [extracellular space] → H+ [cytosol] + Dextrin [cytosol]

17. Dihydroxyacetone transport via facilitated diffusion
   Dihydroxyacetone [extracellular space] ⇌ Dihydroxyacetone [cytosol]

18. 1-deoxy-d-xyluose transport
   1-deoxy-D-xylulose [extracellular space] ⇌ 1-deoxy-D-xylulose [periplasm]

19. Ethanesulfonate transport via ABC system
   ATP [cytosol] + H2O [cytosol] + Ethanesulfonate [extracellular space] → ADP [cytosol] + H+ [cytosol] + Phosphate [cytosol] + Ethanesulfonate [cytosol]
   Genes: WP_063677556.1 and WP_063677558.1 and WP_063679545.1

20. Iron (II) transport via ABC system
   ATP [cytosol] + H2O [cytosol] + Fe2+ [extracellular space] → ADP [cytosol] + Fe2+ [cytosol] + H+ [cytosol] + Phosphate [cytosol]
   Genes: WP_027554519.1 or WP_063681477.1

21. Iron (III) transport via ABC system, EC 3.6.3.30
   ATP [cytosol] + H2O [cytosol] + Fe3+ [extracellular space] → ADP [cytosol] + Fe3+ [cytosol] + H+ [cytosol] + Phosphate [cytosol]
   Genes: WP_063681477.1

22. Formate transport in via proton symport
   Formate [extracellular space] + H+ [extracellular space] → Formate [cytosol] + H+ [cytosol]
   Genes: WP_063680379.1

23. D-fructose transport via PEP:Pyr PTS
   Phosphoenolpyruvate [cytosol] + D-Fructose [extracellular space] → D-Fructose 1-phosphate [cytosol] + Pyruvate [cytosol]
   Genes: WP_063681444.1 or (WP_027553404.1 and WP_063678526.1 and WP_063681444.1)

24. D-fructose transport in via proton symport (periplasm)
   D-Fructose [periplasm] + H+ [periplasm] → D-Fructose [cytosol] + H+ [cytosol]
   Genes: WP_063682210.1

25. Fumarate reversible transport via symport
   Fumarate [extracellular space] + H+ [extracellular space] ⇌ Fumarate [cytosol] + H+ [cytosol]
   Genes: WP_027553667.1

26. D-galactonate transport via proton symport, reversible
   D-Galactonate [extracellular space] + H+ [extracellular space] ⇌ D-Galactonate [cytosol] + H+ [cytosol]
   Genes: WP_063679486.1

27. Galactarate transport in via proton symport
   H+ [extracellular space] + D Galactarate [extracellular space] → H+ [cytosol] + D Galactarate [cytosol]
   Genes: WP_063677846.1

28. D galactose transport in via proton symport
   D-Galactose [extracellular space] + H+ [extracellular space] → D-Galactose [cytosol] + H+ [cytosol]
   Genes: WP_063679674.1 or WP_063681469.1

29. D-galacturonate transport via proton symport, reversible
   D-Galacturonate [extracellular space] + H+ [extracellular space] ⇌ D-Galacturonate [cytosol] + H+ [cytosol]
   Genes: WP_063679486.1 or WP_063680336.1

30. D-glucose transport via ABC system, EC 3.6.3.17
   ATP [cytosol] + H2O [cytosol] + D-Glucose [extracellular space] → ADP [cytosol] + D-Glucose [cytosol] + H+ [cytosol] + Phosphate [cytosol]
   Genes: WP_027550163.1 and WP_027550919.1 and WP_063678794.1

31. D-glucuronate transport via proton symport, reversible
   D-Glucuronate [extracellular space] + H+ [extracellular space] ⇌ D-Glucuronate [cytosol] + H+ [cytosol]
   Genes: WP_063679486.1 or WP_063680336.1

32. L-glutamine transport via ABC system, EC 3.6.3.21
   ATP [cytosol] + H2O [cytosol] + L-Glutamine [extracellular space] → ADP [cytosol] + L-Glutamine [cytosol] + H+ [cytosol] + Phosphate [cytosol]
   Genes: (WP_027550915.1 and WP_063677357.1 and WP_063682243.1) or (WP_027552122.1 and WP_063682242.1 and WP_063682243.1)

33. L-glutamate transport via ABC system, EC 3.6.3.21
   ATP [cytosol] + H2O [cytosol] + L-Glutamate [extracellular space] → ADP [cytosol] + L-Glutamate [cytosol] + H+ [cytosol] + Phosphate [cytosol]
   Genes: (WP_063681072.1 and WP_063682243.1) or (WP_027552005.1 and WP_027552006.1 and WP_063678229.1 and WP_063678230.1)

34. L glutamate transport via proton symport  reversible
   L-Glutamate [extracellular space] + H+ [extracellular space] ⇌ L-Glutamate [cytosol] + H+ [cytosol]
   Genes: WP_027551509.1 or WP_063678564.1

35. Na+/glutamate symport
   L-Glutamate [extracellular space] + Sodium [extracellular space] → L-Glutamate [cytosol] + Sodium [cytosol]
   Genes: WP_027551509.1

36. Glycine transport via ABC system
   ATP [cytosol] + H2O [cytosol] + Glycine [periplasm] → ADP [cytosol] + Glycine [cytosol] + H+ [cytosol] + Phosphate [cytosol]
   Genes: WP_027555191.1 and WP_063675827.1 and WP_063680300.1 and WP_063680302.1

37. Glycine betaine transport via proton symport, reversible
   Glycine betaine [extracellular space] + H+ [extracellular space] ⇌ Glycine betaine [cytosol] + H+ [cytosol]

38. Sn-Glycerol 3-phosphate transport via ABC system, EC 3.6.3.20
   ATP [cytosol] + H2O [cytosol] + Glycerol 3-phosphate [extracellular space] → ADP [cytosol] + Glycerol 3-phosphate [cytosol] + H+ [cytosol] + Phosphate [cytosol]
   Genes: (WP_027551403.1 and WP_027553568.1 and WP_063677722.1) or (WP_027550082.1 and WP_027550083.1 and WP_027551587.1 and WP_082907974.1)

39. Hexanesulfonate transport via ABC system
   ATP [cytosol] + H2O [cytosol] + Hexanesulfonate [extracellular space] → ADP [cytosol] + H+ [cytosol] + Phosphate [cytosol] + Hexanesulfonate [cytosol]
   Genes: WP_063677556.1 and WP_063677558.1 and WP_063679545.1

40. Ydroxyphenylacetate transport in via proton symporter
   H+ [extracellular space] + 4-Hydroxyphenylacetate [extracellular space] ⇌ H+ [cytosol] + 4-Hydroxyphenylacetate [cytosol]
   Genes: WP_027555791.1

41. L-isoleucine transport via ABC system
   ATP [cytosol] + H2O [cytosol] + L-Isoleucine [extracellular space] → ADP [cytosol] + H+ [cytosol] + L-Isoleucine [cytosol] + Phosphate [cytosol]
   Genes: (WP_027549631.1 and WP_027549634.1 and WP_027554734.1 and WP_063680046.1 and WP_063681928.1) or (WP_027552533.1 and WP_063679320.1 and WP_063679321.1 and WP_063679322.1 and WP_063679444.1)

42. Inositol transport in via proton symport
   H+ [extracellular space] + Myo-Inositol [extracellular space] ⇌ H+ [cytosol] + Myo-Inositol [cytosol]
   Genes: WP_027555172.1

43. Isethionate transport via ABC system
   ATP [cytosol] + H2O [cytosol] + Isethionate [extracellular space] → ADP [cytosol] + H+ [cytosol] + Phosphate [cytosol] + Isethionate [cytosol]
   Genes: WP_063677556.1 and WP_063677558.1 and WP_063679545.1

44. Potassium ABC transporter, EC 3.6.3.12
   ATP [cytosol] + H2O [cytosol] + Potassium [extracellular space] → ADP [cytosol] + H+ [cytosol] + Potassium [cytosol] + Phosphate [cytosol]
   Genes: WP_063681032.1 and WP_063681033.1 and WP_063681034.1

45. Potassium transport via uniport (facilitated diffusion)
   Potassium [extracellular space] → Potassium [cytosol]
   Genes: WP_063679277.1

46. L-leucine transport via ABC system
   ATP [cytosol] + H2O [cytosol] + L-Leucine [extracellular space] → ADP [cytosol] + H+ [cytosol] + L-Leucine [cytosol] + Phosphate [cytosol]
   Genes: (WP_027549631.1 and WP_027549634.1 and WP_027554734.1 and WP_063680046.1 and WP_063681928.1) or (WP_027552533.1 and WP_063679320.1 and WP_063679321.1 and WP_063679322.1 and WP_063679444.1) or (WP_027552533.1 and WP_063679320.1 and WP_063679321.1 and WP_063679322.1 and WP_063680044.1)

47. L lysine transport out via proton antiport reversible
   L-Lysine [cytosol] + H+ [extracellular space] → H+ [cytosol] + L-Lysine [extracellular space]
   Genes: WP_063678200.1

48. L malate reversible transport via proton symport
   H+ [extracellular space] + L-Malate [extracellular space] ⇌ H+ [cytosol] + L-Malate [cytosol]
   Genes: WP_027553667.1 or WP_063680372.1

49. Malate transport via diffusion (periplasm to cytosol)
   H+ [periplasm] + L-Malate [periplasm] ⇌ H+ [cytosol] + L-Malate [cytosol]

50. Maltose transport via ABC system, EC 3.6.3.19
   ATP [cytosol] + H2O [cytosol] + Maltose [extracellular space] → ADP [cytosol] + H+ [cytosol] + Maltose [cytosol] + Phosphate [cytosol]
   Genes: (WP_027550163.1 and WP_027550919.1 and WP_063678794.1) or (WP_063676747.1 and WP_063678359.1 and WP_063680363.1)

51. MALTHPabc
   ATP [cytosol] + H2O [cytosol] + Maltoheptaose [extracellular space] → ADP [cytosol] + H+ [cytosol] + Maltoheptaose [cytosol] + Phosphate [cytosol]
   Genes: WP_027550163.1 and WP_027550919.1 and WP_063678794.1

52. L-methionine transport via ABC system
   ATP [cytosol] + H2O [cytosol] + L-Methionine [extracellular space] → ADP [cytosol] + H+ [cytosol] + L-Methionine [cytosol] + Phosphate [cytosol]
   Genes: WP_027555627.1 and WP_063680331.1 and WP_063681924.1

53. Magnesium transport in/out via permease (no H+)
   Magnesium [extracellular space] → Magnesium [cytosol]
   Genes: WP_063679395.1 or WP_063679930.1 or WP_063681819.1

54. Manganese transport in via proton symport
   H+ [extracellular space] + Mn2+ [extracellular space] → H+ [cytosol] + Mn2+ [cytosol]
   Genes: WP_063677451.1 or WP_063679403.1

55. Methanesulfonate transport via ABC system
   ATP [cytosol] + H2O [cytosol] + Methanesulfonate [extracellular space] → ADP [cytosol] + H+ [cytosol] + Methanesulfonate [cytosol] + Phosphate [cytosol]
   Genes: WP_063677556.1 and WP_063677558.1 and WP_063679545.1

56. Nickel transport via ABC system, EC 3.6.3.24
   ATP [cytosol] + H2O [cytosol] + Nickel [extracellular space] → ADP [cytosol] + H+ [cytosol] + Nickel [cytosol] + Phosphate [cytosol]
   Genes: WP_082908178.1 or (WP_027556916.1 and WP_082908178.1)

57. Phosphate transport via ABC system, EC 3.6.3.27
   ATP [cytosol] + H2O [cytosol] + Phosphate [extracellular space] → ADP [cytosol] + H+ [cytosol] + 2 Phosphate [cytosol]
   Genes: WP_027549768.1 and WP_027549769.1 and WP_035683561.1 and WP_063680212.1

58. Phosphate transport in/out via three Na+ symporter
   3 Sodium [extracellular space] + Phosphate [extracellular space] → 3 Sodium [cytosol] + Phosphate [cytosol]
   Genes: WP_063677794.1

59. Putrescine transport via ABC system, EC 3.6.3.31
   ATP [cytosol] + H2O [cytosol] + Putrescine [extracellular space] → ADP [cytosol] + H+ [cytosol] + Phosphate [cytosol] + Putrescine [cytosol]
   Genes: WP_063676055.1 and WP_063677142.1 and WP_063677143.1 and WP_063677144.1

60. Agmatine/putrescine antiporter (periplasm)
   Putrescine [cytosol] + Agmatine [periplasm] ⇌ Agmatine [cytosol] + Putrescine [periplasm]
   Genes: WP_063676890.1

61. D-ribose transport via ABC system, EC 3.6.3.17
   ATP [cytosol] + H2O [cytosol] + D-Ribose [extracellular space] → ADP [cytosol] + H+ [cytosol] + Phosphate [cytosol] + D-Ribose [cytosol]
   Genes: (WP_027550163.1 and WP_027550919.1 and WP_063678794.1) or (WP_063681222.1 and WP_063681223.1 and WP_063681224.1 and WP_063681225.1)

62. SKMt2
   H+ [extracellular space] + Shikimate [extracellular space] ⇌ H+ [cytosol] + Shikimate [cytosol]
   Genes: WP_063679654.1

63. Sulfate transport in via proton symport
   H+ [extracellular space] + Sulfate [extracellular space] → H+ [cytosol] + Sulfate [cytosol]
   Genes: WP_063677937.1 or WP_063679127.1

64. Sulfur diffusion
   Sulfur [extracellular space] ⇌ Sulfur [cytosol]
   Genes: none (spontaneous)

65. Sulfoacetate transport via ABC system
   ATP [cytosol] + H2O [cytosol] + Sulfoacetate [extracellular space] → ADP [cytosol] + H+ [cytosol] + Phosphate [cytosol] + Sulfoacetate [cytosol]
   Genes: WP_063677556.1 and WP_063677558.1 and WP_063679545.1

66. Sulfate transport via ABC system, EC 3.6.3.25
   ATP [cytosol] + H2O [cytosol] + Sulfate [extracellular space] → ADP [cytosol] + H+ [cytosol] + Phosphate [cytosol] + Sulfate [cytosol]
   Genes: WP_063680916.1

67. Tartrate/succinate antiporter
   Succinate [cytosol] + L-tartrate [extracellular space] ⇌ L-tartrate [cytosol] + Succinate [extracellular space]
   Genes: WP_063680330.1 or WP_063682185.1

68. Taurine transport via ABC system, EC 3.6.3.36
   ATP [cytosol] + H2O [cytosol] + Taurine [extracellular space] → ADP [cytosol] + H+ [cytosol] + Phosphate [cytosol] + Taurine [cytosol]
   Genes: (WP_063675886.1 and WP_063678569.1 and WP_063678570.1) or (WP_063677556.1 and WP_063677558.1 and WP_063679545.1)

69. Thymidine transport in via proton symport
   H+ [extracellular space] + Thymidine [extracellular space] → H+ [cytosol] + Thymidine [cytosol]
   Genes: WP_063679356.1

70. Thymine transport inout via proton symport
   H+ [extracellular space] + Thymine [extracellular space] ⇌ H+ [cytosol] + Thymine [cytosol]

71. Trehalose  transport via ABC system
   ATP [cytosol] + H2O [cytosol] + Trehalose [extracellular space] → ADP [cytosol] + H+ [cytosol] + Phosphate [cytosol] + Trehalose [cytosol]
   Genes: WP_027550163.1 and WP_027550919.1 and WP_063678794.1

72. Thiosulfate transport via ABC system, EC 3.6.3.25
   ATP [cytosol] + H2O [cytosol] + Thiosulfate [extracellular space] → ADP [cytosol] + H+ [cytosol] + Phosphate [cytosol] + Thiosulfate [cytosol]
   Genes: WP_063680916.1

73. Uracil transport in via proton symport
   H+ [extracellular space] + Uracil [extracellular space] → H+ [cytosol] + Uracil [cytosol]
   Genes: WP_063677210.1

74. L-valine transport via ABC system
   ATP [cytosol] + H2O [cytosol] + L-Valine [extracellular space] → ADP [cytosol] + H+ [cytosol] + Phosphate [cytosol] + L-Valine [cytosol]
   Genes: (WP_027549631.1 and WP_027549634.1 and WP_027554734.1 and WP_063680046.1 and WP_063681928.1) or (WP_027552533.1 and WP_063679320.1 and WP_063679321.1 and WP_063679322.1 and WP_063679444.1)

75. D-xylose transport via ABC system
   ATP [cytosol] + H2O [cytosol] + D-Xylose [extracellular space] → ADP [cytosol] + H+ [cytosol] + Phosphate [cytosol] + D-Xylose [cytosol]
   Genes: (WP_027550163.1 and WP_027550919.1 and WP_063678794.1) or (WP_027554823.1 and WP_027554825.1 and WP_063681229.1) or (WP_063676801.1 and WP_063676802.1 and WP_082907750.1)

76. D-xylose transport in via proton symport
   H+ [extracellular space] + D-Xylose [extracellular space] → H+ [cytosol] + D-Xylose [cytosol]
   Genes: WP_027555172.1 or WP_063681469.1

77. Citrate transport in via Zn complex
   Citrate [extracellular space] + H+ [extracellular space] + Zinc [extracellular space] → Citrate [cytosol] + H+ [cytosol] + Zinc [cytosol]

78. Zinc transport out via antiport
   Zinc [cytosol] + H+ [extracellular space] + Potassium [extracellular space] → H+ [cytosol] + Potassium [cytosol] + Zinc [extracellular space]
   Genes: WP_063678087.1